Organism: Moschus moschiferus. Proteins placed by automatic annotation (unreviewed entries).

Member: 17beta-estradiol 17-dehydrogenase (EC 1.1.1.62). Genes: HSD17B1 (A0A8C6DV15)
  17beta-estradiol + NADP(+) = estrone + NADPH + H(+) [RHEA:24616]
  17beta-estradiol + NAD(+) = estrone + NADH + H(+) [RHEA:24612]

Pathway: estrogen biosynthesis (steroid biosynthesis) in Moschus moschiferus.
